Folate biosynthesis - Streptomyces glaucescens
KEGG pathway sgu00790
Organism: Streptomyces glaucescens (Prokaryotes > Bacteria > Actinomycetota > Streptomyces)
Projected from a reference pathway through KEGG orthologs, so not all of it need apply to this organism.
Class: Metabolism > Metabolism of cofactors and vitamins

[Tetrahydrofolate biosynthesis, GTP => THF (module M00126, partly present)]
1) GTP => Formamidopyrimidine nucleoside triphosphate. GTP + H2O <=> Formamidopyrimidine nucleoside triphosphate (R00428, EC 3.5.4.16). Catalysed by GTP cyclohydrolase IA: SGLAU_31030, folE (SGLAU_18790).
2) Formamidopyrimidine nucleoside triphosphate => 2,5-Diaminopyrimidine nucleoside triphosphate. Formamidopyrimidine nucleoside triphosphate + H2O <=> 2,5-Diaminopyrimidine nucleoside triphosphate + Formate (R05046, EC 3.5.4.16). Catalysed by GTP cyclohydrolase IA: SGLAU_31030, folE.
3) 2,5-Diaminopyrimidine nucleoside triphosphate <=> 2,5-Diamino-6-(5'-triphosphoryl-3',4'-trihydroxy-2'-oxopentyl)-amino-4-oxopyrimidine (R05048, EC 3.5.4.16). Catalysed by GTP cyclohydrolase IA: SGLAU_31030, folE.
4) 2,5-Diamino-6-(5'-triphosphoryl-3',4'-trihydroxy-2'-oxopentyl)-amino-4-oxopyrimidine => 7,8-Dihydroneopterin 3'-triphosphate. 7,8-Dihydroneopterin 3'-triphosphate + H2O <=> 2,5-Diamino-6-(5'-triphosphoryl-3',4'-trihydroxy-2'-oxopentyl)-amino-4-oxopyrimidine (R04639, EC 3.5.4.16). Catalysed by GTP cyclohydrolase IA: SGLAU_31030, folE.
5) 7,8-Dihydroneopterin 3'-triphosphate => Dihydroneopterin phosphate. Reaction R04638. No gene is listed for this step.
6) Dihydroneopterin phosphate => 7,8-Dihydroneopterin. Reaction R04621. No gene is listed for this step.
- Alternative to steps 5-6: 7,8-Dihydroneopterin 3'-triphosphate => 7,8-Dihydroneopterin. 7,8-Dihydroneopterin 3'-triphosphate + 3 H2O <=> 7,8-Dihydroneopterin + 3 Orthophosphate (R04620, EC 3.1.3.1). Catalysed by alkaline phosphatase D: pld (SGLAU_09380), phoD2 (SGLAU_27780), phoD1 (SGLAU_10330), SGLAU_05130.
7) 7,8-Dihydroneopterin => 6-(Hydroxymethyl)-7,8-dihydropterin. 7,8-Dihydroneopterin <=> Glycolaldehyde + 6-(Hydroxymethyl)-7,8-dihydropterin (R03504, EC 4.1.2.25). Catalysed by 7,8-dihydroneopterin aldolase/epimerase/oxygenase: folB (SGLAU_18805).
8) 6-(Hydroxymethyl)-7,8-dihydropterin => 6-Hydroxymethyl-7,8-dihydropterin diphosphate. ATP + 6-(Hydroxymethyl)-7,8-dihydropterin <=> AMP + 6-Hydroxymethyl-7,8-dihydropterin diphosphate (R03503, EC 2.7.6.3). Catalysed by 2-amino-4-hydroxy-6-hydroxymethyldihydropteridine diphosphokinase: SGLAU_18800.
9) From the product of step 7: 6-(Hydroxymethyl)-7,8-dihydropterin => Dihydropteroate. 6-(Hydroxymethyl)-7,8-dihydropterin + 4-Aminobenzoate <=> Dihydropteroate + H2O (R03066, EC 2.5.1.15). Catalysed by dihydropteroate synthase: folP2 (SGLAU_22025), SGLAU_18815.
10) From the product of step 8: 6-Hydroxymethyl-7,8-dihydropterin diphosphate => Dihydropteroate. 6-Hydroxymethyl-7,8-dihydropterin diphosphate + 4-Aminobenzoate <=> Diphosphate + Dihydropteroate (R03067, EC 2.5.1.15). Catalysed by dihydropteroate synthase: folP2, SGLAU_18815.
11) Dihydropteroate => Dihydrofolate. ATP + Dihydropteroate + L-Glutamate <=> ADP + Orthophosphate + Dihydrofolate (R02237, EC 6.3.2.12, 6.3.2.17). Catalysed by dihydrofolate synthase / folylpolyglutamate synthase: SGLAU_11915.
12) Dihydrofolate <=> Tetrahydrofolate. Reaction R00936 or R00939. No gene is listed for this step.

[Molybdenum cofactor biosynthesis, GTP => molybdenum cofactor (module M00880, partly present)]
1) GTP => (8S)-3',8-Cyclo-7,8-dihydroguanosine 5'-triphosphate. GTP + S-Adenosyl-L-methionine + Reduced acceptor <=> (8S)-3',8-Cyclo-7,8-dihydroguanosine 5'-triphosphate + 5'-Deoxyadenosine + L-Methionine + Acceptor (R09394, EC 4.1.99.22). Catalysed by GTP 3',8-cyclase: moaA (SGLAU_08080).
2) (8S)-3',8-Cyclo-7,8-dihydroguanosine 5'-triphosphate => Precursor Z. (8S)-3',8-Cyclo-7,8-dihydroguanosine 5'-triphosphate + H2O <=> Precursor Z + Diphosphate (R11372, EC 4.6.1.17). Catalysed by cyclic pyranopterin monophosphate synthase: moaC (SGLAU_14515).
3) Precursor Z => Molybdopterin. Precursor Z + 2 Thiocarboxy-[sulfur-carrier protein] <=> Molybdopterin + 2 Sulfur-carrier protein (R09395, EC 2.8.1.12). Catalysed by molybdopterin synthase catalytic subunit: moaE (SGLAU_22335).
4) Molybdopterin => Adenylated molybdopterin. Reaction R09726. No gene is listed for this step.
5) Adenylated molybdopterin => Molybdoenzyme molybdenum cofactor. Adenylated molybdopterin + Molybdate <=> Molybdoenzyme molybdenum cofactor + AMP + H2O (R09735, EC 2.10.1.1). Catalysed by molybdopterin molybdotransferase: moaA2 (SGLAU_17520), SGLAU_14520.

[Further reactions]
- GTP => 2,5-Diamino-6-(5-phospho-D-ribosylamino)pyrimidin-4(3H)-one. GTP + 4 H2O <=> Formate + 2,5-Diamino-6-(5-phospho-D-ribosylamino)pyrimidin-4(3H)-one + 2 Orthophosphate (R00425, EC 3.5.4.25). Catalysed by GTP cyclohydrolase II: ribA (SGLAU_27885); 3,4-dihydroxy 2-butanone 4-phosphate synthase / GTP cyclohydrolase II: ribBA (SGLAU_05805), ribA (SGLAU_27885).
- 7,8-Dihydroneopterin => 7,8-Dihydroxanthopterin. 7,8-Dihydroneopterin + Oxygen <=> 7,8-Dihydroxanthopterin + Formate + Glycolaldehyde (R11037, EC 1.13.11.81). Catalysed by 7,8-dihydroneopterin aldolase/epimerase/oxygenase: folB.
- 7,8-Dihydroneopterin <=> 7,8-Dihydromonapterin (R11073, EC 5.1.99.8). Catalysed by 7,8-dihydroneopterin aldolase/epimerase/oxygenase: folB.
- Tetrahydrofolate <=> THF-L-glutamate. ATP + Tetrahydrofolate + L-Glutamate <=> ADP + Orthophosphate + THF-L-glutamate (R00942, EC 6.3.2.17). Catalysed by dihydrofolate synthase / folylpolyglutamate synthase: SGLAU_11915.
- 4a-Hydroxytetrahydrobiopterin => Dihydrobiopterin. 4a-Hydroxytetrahydrobiopterin <=> Dihydrobiopterin + H2O (R04734, EC 4.2.1.96). Catalysed by 4a-hydroxytetrahydrobiopterin dehydratase: SGLAU_27565.
- Chorismate => 4-Amino-4-deoxychorismate. Chorismate + L-Glutamine <=> 4-Amino-4-deoxychorismate + L-Glutamate (R01716, EC 2.6.1.85). Catalysed by para-aminobenzoate synthetase component II: trpG (SGLAU_17135); para-aminobenzoate synthetase component I: SGLAU_06290; para-aminobenzoate synthetase: pab (SGLAU_17200).
- THF-polyglutamate <=> THF-polyglutamate. ATP + THF-polyglutamate(n) + L-Glutamate <=> ADP + Orthophosphate + THF-polyglutamate(n+1) (R04241, EC 6.3.2.17). Catalysed by dihydrofolate synthase / folylpolyglutamate synthase: SGLAU_11915.
